Pathway: Polyketide sugar unit biosynthesis - Kluyvera intermedia
KEGG pathway kie00523
Organism: Kluyvera intermedia (Prokaryotes > Bacteria > Enterobacteria > Kluyvera)
The steps and any description are KEGG's general ones. This genome's genes are matched to them by orthology.
Class: Metabolism > Metabolism of terpenoids and polyketides

## dTDP-L-Rha biosynthesis, Glc-1P => dTDP-L-Rha (module M00793, complete in this genome)
1) D-Glucose 1-phosphate => dTDP-glucose. dTTP + D-Glucose 1-phosphate <=> Diphosphate + dTDP-glucose (R02328, EC 2.7.7.24). Catalysed by glucose-1-phosphate thymidylyltransferase: rmlA (NCTC12125_00621), rmlA2 (NCTC12125_03608).
2) dTDP-glucose => dTDP-4-oxo-6-deoxy-D-glucose. dTDP-glucose <=> dTDP-4-oxo-6-deoxy-D-glucose + H2O (R06513, EC 4.2.1.46). Catalysed by dTDP-glucose 4,6-dehydratase: rfbB_1 (NCTC12125_00619), rffG (NCTC12125_03609).
3) dTDP-4-oxo-6-deoxy-D-glucose <=> dTDP-4-dehydro-beta-L-rhamnose (R06514, EC 5.1.3.13). Catalysed by dTDP-4-dehydrorhamnose 3,5-epimerase: rfbC (NCTC12125_00622).
4) dTDP-4-dehydro-beta-L-rhamnose => dTDP-L-rhamnose. dTDP-L-rhamnose + NADP+ <=> dTDP-4-dehydro-beta-L-rhamnose + NADPH + H+ (R02777, EC 1.1.1.133). Catalysed by dTDP-4-dehydrorhamnose reductase: rfbD (NCTC12125_00620).

## Compounds on the reference map, across all species
D-Glucose 1-phosphate; dTDP-4-dehydro-beta-L-rhamnose; dTDP-glucose; dTDP-6-deoxy-beta-L-talose; dTDP-L-rhamnose; dTDP-4-amino-4,6-dideoxy-D-glucose; dTDP-D-glucuronate; dTDP-3,4-dioxo-2,6-dideoxy-D-glucose; dTDP-D-fucose; dTDP-4-dimethylamino-4,6-dideoxy-5-C-methyl-D-allose; dTDP-4-oxo-5-C-methyl-L-rhamnose; dTDP-4-amino-4,6-dideoxy-5-C-methyl-D-allose; dTDP-4-oxo-6-deoxy-D-glucose; dTDP-3-oxo-6-deoxy-D-glucose; dTDP-3-oxo-4,6-dideoxy-D-glucose; dTDP-3-amino-3,4,6-trideoxy-D-glucose; dTDP-D-desosamine; dTDP-6-deoxy-D-allose; dTDP-3-methyl-4-oxo-2,6-dideoxy-L-allose; dTDP-L-mycarose; Maltol; dTDP-L-megosamine; dTDP-L-olivose; dTDP-L-oleandrose; dTDP-4-oxo-2,6-dideoxy-D-glucose; dTDP-3-amino-3,6-dideoxy-D-glucose; dTDP-4-oxo-6-deoxy-D-allose; dTDP-4-oxo-2,6-dideoxy-L-mannose; dTDP-4-oxo-2,6-dideoxy-D-allose; dTDP-D-mycaminose; dTDP-3-amino-2,3,6-trideoxy-4-keto-D-glucose; dTDP-5-dimethyl-L-lyxose; dTDP-3-oxo-2,6-dideoxy-D-glucose; dTDP-2,6-dideoxy-D-kanosamine; dTDP-D-angolosamine; dTDP-4-oxo-2,3,6-trideoxy-D-glucose; dTDP-4-amino-2,3,4,6-tetradeoxy-D-glucose; dTDP-D-forosamine; dTDP-3-methyl-4-oxo-2,6-dideoxy-D-glucose; dTDP-3-amino-3,6-dideoxy-alpha-D-galactopyranose; dTDP-3-dimethylamino-3,6-dideoxy-alpha-D-galactopyranose; dTDP-3-dehydro-6-deoxy-alpha-D-galactopyranose; dTDP-3-acetamido-3,6-dideoxy-alpha-D-galactopyranose; dTDP-alpha-D-fucofuranose; dTDP-3-O-methyl-4-oxo-2,6-dideoxy-L-mannose; dTDP-3-N,N-dimethylamino-2,3,6-trideoxy-4-keto-D-glucose; dTDP-3-N,N-dimethylamino-4-oxo-2,3,6-trideoxy-L-allose; dTDP-4-hydroxyamino-4,6-dideoxy-alpha-D-glucose; dTDP-4-deoxy-4-thio-alpha-D-digitoxose; dTDP-3-O-methyl-beta-L-rhamnose; dTDP-4-oxo-alpha-D-xylose; dTDP-4-oxo-2-deoxy-alpha-D-pentos-2-ene; dTDP-4-oxo-2-deoxy-beta-L-xylose; dTDP-4-amino-2,4-dideoxy-beta-L-xylose; dTDP-4-methylamino-2,4-dideoxy-beta-L-xylose; dTDP-4-ethylamino-3-O-methyl-2,4-dideoxy-L-threo-pentopyranose; dTDP-3-methyl-4-oxo-alpha-D-ribopyranose; dTDP-madurosamine

## Modules complete in this genome
- dTDP-L-Rha biosynthesis, Glc-1P => dTDP-L-Rha (M00793)

## Related pathways
- Novobiocin biosynthesis; Amino sugar and nucleotide sugar metabolism; Streptomycin biosynthesis
